L-phenylalanine biosynthesis in Tilletiopsis washingtonensis

Class: Amino-acid biosynthesis. Proteins placed by automatic annotation (unreviewed entries).

Other members. Genes: FA09DRAFT_332401 (A0A316Z508)
